STAT3 nuclear events downstream of ALK signaling

Organism: Xenopus tropicalis
Source: Reactome R-XTR-9701898

Inferred computationally, by protein orthology, from the curated human pathway; names of forms and residue numbers follow that pathway's proteins.

Parent pathway: Signaling by ALK

PMID: 29873274, 25342631, 27879258

Steps in order:

Step 1. p-Y705,S727 STAT3 is acetylated
p-Y705,S727-STAT3 dimer + Ac-CoA => AcK685- p-Y705,S727-STAT3 dimer + CoA
Location: nucleoplasm
Enzyme or catalyst: EP300, protein-lysine-acetyltransferase activity (EC 2.3.1.48)
Where:
  p-Y705,S727-STAT3 dimer = complex of 2 phospho-stat3 homologue A0A803J6M0(1-770) {O-phospho-L-serine at 727, O4'-phospho-L-tyrosine at 705}
  Ac-CoA = acetyl-CoA(4-)
  AcK685- p-Y705,S727-STAT3 dimer = complex of 2 phospho-stat3 homologue A0A803J6M0(1-770) {O-phospho-L-serine at 727, O4'-phospho-L-tyrosine at 705, N6-acetyl-L-lysine at 685}
  CoA = coenzyme A(4-)
PMID: 15653507
Follows, from another pathway: p-Y705, p-S727 STAT3 dimer translocates to the nucleus (in Signaling by ALK)
Next: step 2

Step 2. HDACs deacetylate p-STAT3 dimers
AcK685- p-Y705,S727-STAT3 dimer + H2O => p-Y705,S727-STAT3 dimer + CH3COO-
Location: nucleoplasm
Enzyme or catalyst: Histone deacetylase, protein lysine deacetylase activity (EC 2.3.1.286)
Where:
  CH3COO- = acetic acid
  Histone deacetylase = any of HDAC1, HDAC2, HDAC3
PMID: 15653507

Participating genes (5): A0A803J6M0, ep300, hdac1, hdac2, hdac3